Target: CALHM6
Organism: Homo sapiens
Evidence: text mining, prediction, high-throughput screens or automatic expansion of pathway diagrams; not curated as such by hand
Identifier: Q5R3K3
Protein name: Calcium homeostasis modulator protein 6

Text-mined or predicted regulation:
- Transcription factors without a cited paper, each regulates transcription of CALHM6: E2F1, E2F4, TFAP2C [PAZAR, DoRothEA confidence D]; KMT2A [ReMap, DoRothEA confidence D]

Intercellular roles and location: ion channel, plasma membrane, transmembrane, transporter